Protein biosynthesis > organelle machinery > plastidial ribosome > large ribosomal subunit proteome > component psPSRP5
Oryza brachyantha, MapMan bin assignment (PLAZA 5.0)

Identifier: 17.7.2.1.32
Parent bin: Protein biosynthesis > organelle machinery > plastidial ribosome > large ribosomal subunit proteome

Genes assigned to this bin (1):
- OB01G21410
